One subsystem of EMBL GEMs Lactobacillus parafarraginis DSM 18390 JCM 14109, a genome-scale metabolic model of Lactobacillus parafarraginis DSM 18390 JCM 14109: 45 reactions and 4 genes.
The model file names no subsystems; reactions are grouped by the subsystem or pathway that their identifiers have in BiGG, VMH, KEGG or MetaCyc, so a group may be only a fragment of its pathway.

1. Acyl-CoA dehydrogenase (hexanoyl-CoA), EC 1.3.99.3
   Flavin adenine dinucleotide oxidized + Hexanoyl-CoA (n-C6:0CoA) ⇌ Flavin adenine dinucleotide reduced + Trans-Hex-2-enoyl-CoA  (cytosol)

2. 3-hydroxyacyl-CoA dehydratase (3-hydroxyhexanoyl-CoA), EC 4.2.1.74
   (S)-3-Hydroxyhexanoyl-CoA ⇌ H2O + Trans-Hex-2-enoyl-CoA  (cytosol)
   Genes: WP_054732253.1

3. Acyl-CoA dehydrogenase (octanoyl-CoA), EC 1.3.99.3
   Flavin adenine dinucleotide oxidized + Octanoyl-CoA (n-C8:0CoA) ⇌ Flavin adenine dinucleotide reduced + Trans-Oct-2-enoyl-CoA  (cytosol)

4. 3-hydroxyacyl-CoA dehydratase (3-hydroxyoctanoyl-CoA), EC 4.2.1.74
   (S)-3-Hydroxyoctanoyl-CoA ⇌ H2O + Trans-Oct-2-enoyl-CoA  (cytosol)
   Genes: WP_054732253.1

5. Acyl-CoA dehydrogenase (decanoyl-CoA), EC 1.3.99.3
   Decanoyl-CoA (n-C10:0CoA) + Flavin adenine dinucleotide oxidized ⇌ Trans-Dec-2-enoyl-CoA + Flavin adenine dinucleotide reduced  (cytosol)

6. 3-hydroxyacyl-CoA dehydratase (3-hydroxydecanoyl-CoA), EC 4.2.1.74
   (S)-3-Hydroxydecanoyl-CoA ⇌ Trans-Dec-2-enoyl-CoA + H2O  (cytosol)
   Genes: WP_054732253.1

7. Acyl-CoA dehydrogenase (tetradecanoyl-CoA), EC 1.3.99.3
   Flavin adenine dinucleotide oxidized + Tetradecanoyl-CoA (n-C14:0CoA) ⇌ Flavin adenine dinucleotide reduced + Trans-Tetradec-2-enoyl-CoA  (cytosol)

8. 3-cis-2-trans-enoyl-CoA isomerase, EC 5.3.3.8
   Tetradecenoyl-CoA (n-C14:1CoA) ⇌ Trans-Tetradec-2-enoyl-CoA  (cytosol)
   Genes: WP_054732253.1

9. 3-hydroxyacyl-CoA dehydratase (3-hydroxytetradecanoyl-CoA), EC 4.2.1.74
   (S)-3-Hydroxytetradecanoyl-CoA ⇌ H2O + Trans-Tetradec-2-enoyl-CoA  (cytosol)
   Genes: WP_054732253.1

10. Acyl-CoA dehydrogenase (octadecanoyl-CoA)
   Flavin adenine dinucleotide oxidized + Stearoyl-CoA (n-C18:0CoA) ⇌ Flavin adenine dinucleotide reduced + Trans-Octadec-2-enoyl-CoA  (cytosol)

11. 3-cis-2-trans-enoyl-CoA isomerase, EC 5.3.3.8
   Octadecenoyl-CoA (n-C18:1CoA) ⇌ Trans-Octadec-2-enoyl-CoA  (cytosol)
   Genes: WP_054732253.1

12. 3-hydroxyacyl-CoA dehydratase (3-hydroxyoctadecanoyl-CoA), EC 4.2.1.134
   (S)-3-Hydroxyoctadecanoyl-CoA ⇌ H2O + Trans-Octadec-2-enoyl-CoA  (cytosol)
   Genes: WP_054732253.1

13. 3-cis-2-trans-enoyl-CoA isomerase, EC 5.3.3.8
   Hexadecenoyl-CoA (n-C16:1CoA) ⇌ Trans-Hexadec-2-enoyl-CoA  (cytosol)
   Genes: WP_054732253.1

14. Acyl-CoA dehydrogenase (hexadecanoyl-CoA), EC 1.3.99.3
   Flavin adenine dinucleotide oxidized + Palmitoyl-CoA (n-C16:0CoA) ⇌ Flavin adenine dinucleotide reduced + Trans-Hexadec-2-enoyl-CoA  (cytosol)

15. 3-hydroxyacyl-CoA dehydratase (3-hydroxyhexadecanoyl-CoA), EC 4.2.1.74
   (S)-3-Hydroxyhexadecanoyl-CoA ⇌ H2O + Trans-Hexadec-2-enoyl-CoA  (cytosol)
   Genes: WP_054732253.1

16. Acetyl-CoA C-acetyltransferase, EC 2.3.1.9
   2 Acetyl-CoA ⇌ Acetoacetyl-CoA + Coenzyme A  (cytosol)

17. 3-hydroxyacyl-CoA dehydrogenase (acetoacetyl-CoA), EC 1.1.1.35
   Acetoacetyl-CoA + H+ + Nicotinamide adenine dinucleotide - reduced ⇌ (S)-3-Hydroxybutanoyl-CoA + Nicotinamide adenine dinucleotide  (cytosol)
   Genes: WP_054732253.1

18. 3-hydroxyacyl-CoA dehydratase (3-hydroxybutanoyl-CoA), EC 4.2.1.55
   (S)-3-Hydroxybutanoyl-CoA ⇌ Crotonoyl-CoA + H2O  (cytosol)
   Genes: WP_054732253.1

19. 3-hydroxyacyl-CoA dehydrogenase (acetoacetyl-CoA), EC 1.1.1.35
   (S)-3-Hydroxybutanoyl-CoA + Nicotinamide adenine dinucleotide → Acetoacetyl-CoA + H+ + Nicotinamide adenine dinucleotide - reduced  (cytosol)
   Genes: WP_054732253.1

20. Acetyl-CoA C-acyltransferase (butanoyl-CoA) (r), EC 2.3.1.9
   Acetyl-CoA + Butanoyl-CoA ⇌ 3-Oxohexanoyl-CoA + Coenzyme A  (cytosol)

21. 3-hydroxyacyl-CoA dehydrogenase (3-oxohexanoyl-CoA), EC 1.1.1.35
   3-Oxohexanoyl-CoA + H+ + Nicotinamide adenine dinucleotide - reduced ⇌ (S)-3-Hydroxyhexanoyl-CoA + Nicotinamide adenine dinucleotide  (cytosol)
   Genes: WP_054732253.1

22. 3-hydroxyacyl-CoA dehydrogenase (3-oxohexanoyl-CoA), EC 1.1.1.35
   (S)-3-Hydroxyhexanoyl-CoA + Nicotinamide adenine dinucleotide → 3-Oxohexanoyl-CoA + H+ + Nicotinamide adenine dinucleotide - reduced  (cytosol)
   Genes: WP_054732253.1

23. Acetyl-CoA C-acyltransferase (hexanoyl-CoA) (r), EC 2.3.1.9
   Acetyl-CoA + Hexanoyl-CoA (n-C6:0CoA) ⇌ 3-Oxooctanoyl-CoA + Coenzyme A  (cytosol)

24. 3-hydroxyacyl-CoA dehydrogenase (3-oxooctanoyl-CoA), EC 1.1.1.35
   3-Oxooctanoyl-CoA + H+ + Nicotinamide adenine dinucleotide - reduced ⇌ (S)-3-Hydroxyoctanoyl-CoA + Nicotinamide adenine dinucleotide  (cytosol)
   Genes: WP_054732253.1

25. 3-hydroxyacyl-CoA dehydrogenase (3-oxooctanoyl-CoA), EC 1.1.1.35
   (S)-3-Hydroxyoctanoyl-CoA + Nicotinamide adenine dinucleotide → 3-Oxooctanoyl-CoA + H+ + Nicotinamide adenine dinucleotide - reduced  (cytosol)
   Genes: WP_054732253.1

26. Acetyl-CoA C-acyltransferase (octanoyl-CoA) (r), EC 2.3.1.9
   Acetyl-CoA + Octanoyl-CoA (n-C8:0CoA) ⇌ 3-Oxodecanoyl-CoA + Coenzyme A  (cytosol)

27. 3-hydroxyacyl-CoA dehydrogenase (3-oxodecanoyl-CoA), EC 1.1.1.35
   3-Oxodecanoyl-CoA + H+ + Nicotinamide adenine dinucleotide - reduced ⇌ (S)-3-Hydroxydecanoyl-CoA + Nicotinamide adenine dinucleotide  (cytosol)
   Genes: WP_054732253.1

28. 3-hydroxyacyl-CoA dehydrogenase (3-oxodecanoyl-CoA), EC 1.1.1.35
   (S)-3-Hydroxydecanoyl-CoA + Nicotinamide adenine dinucleotide → 3-Oxodecanoyl-CoA + H+ + Nicotinamide adenine dinucleotide - reduced  (cytosol)
   Genes: WP_054732253.1

29. Acetyl-CoA C-acyltransferase (dodecanoyl-CoA) (r), EC 2.3.1.9
   Acetyl-CoA + Dodecanoyl-CoA (n-C12:0CoA) ⇌ 3-Oxotetradecanoyl-CoA + Coenzyme A  (cytosol)

30. 3-hydroxyacyl-CoA dehydrogenase (3-oxotetradecanoyl-CoA), EC 1.1.1.35
   3-Oxotetradecanoyl-CoA + H+ + Nicotinamide adenine dinucleotide - reduced ⇌ (S)-3-Hydroxytetradecanoyl-CoA + Nicotinamide adenine dinucleotide  (cytosol)
   Genes: WP_054732253.1

31. 3-hydroxyacyl-CoA dehydrogenase (3-oxotetradecanoyl-CoA), EC 1.1.1.35
   (S)-3-Hydroxytetradecanoyl-CoA + Nicotinamide adenine dinucleotide → 3-Oxotetradecanoyl-CoA + H+ + Nicotinamide adenine dinucleotide - reduced  (cytosol)
   Genes: WP_054732253.1

32. Acetyl-CoA C-acyltransferase (tetradecanoyl-CoA) (r), EC 2.3.1.9
   Acetyl-CoA + Tetradecanoyl-CoA (n-C14:0CoA) ⇌ 3-Oxohexadecanoyl-CoA + Coenzyme A  (cytosol)

33. 3-hydroxyacyl-CoA dehydrogenase (3-oxohexadecanoyl-CoA), EC 1.1.1.35
   3-Oxohexadecanoyl-CoA + H+ + Nicotinamide adenine dinucleotide - reduced ⇌ (S)-3-Hydroxyhexadecanoyl-CoA + Nicotinamide adenine dinucleotide  (cytosol)
   Genes: WP_054732253.1

34. 3-hydroxyacyl-CoA dehydrogenase (3-oxohexadecanoyl-CoA), EC 1.1.1.35
   (S)-3-Hydroxyhexadecanoyl-CoA + Nicotinamide adenine dinucleotide → 3-Oxohexadecanoyl-CoA + H+ + Nicotinamide adenine dinucleotide - reduced  (cytosol)
   Genes: WP_054732253.1

35. Acetyl-CoA acyltransferase (hexadecanoyl-CoA), (r)
   3-Oxooctadecanoyl-CoA + Coenzyme A ⇌ Acetyl-CoA + Palmitoyl-CoA (n-C16:0CoA)  (cytosol)

36. Acetyl-CoA carboxylase, EC 6.4.1.2
   Acetyl-CoA + ATP + Bicarbonate → ADP + H+ + Malonyl-CoA + Phosphate  (cytosol)

37. Malonyl-CoA-ACP transacylase, EC 2.3.1.86
   Acyl carrier protein + Malonyl-CoA ⇌ Coenzyme A + Malonyl-[acyl-carrier protein]  (cytosol)

38. Beta-ketoacyl-ACP synthase, EC 2.3.1.86
   Acetyl-ACP + H+ + Malonyl-[acyl-carrier protein] → Acyl carrier protein + Acetoacetyl-ACP + CO2  (cytosol)
   Genes: WP_054732113.1 or WP_054732115.1

39. Acetyl-CoA ACP transacylase, EC 2.3.1.86
   Acyl carrier protein + Acetyl-CoA ⇌ Acetyl-ACP + Coenzyme A  (cytosol)
   Genes: WP_054732113.1 or WP_054732115.1 or (WP_040538007.1 and WP_054732113.1)

40. Beta-ketoacyl-ACP synthase (2), EC 2.3.1.180
   Acetyl-CoA + H+ + Malonyl-[acyl-carrier protein] → Acetoacetyl-ACP + CO2 + Coenzyme A  (cytosol)
   Genes: WP_054732113.1 or WP_054732115.1

41. Malonyl-ACP decarboxylase, EC 4.1.1.87
   H+ + Malonyl-[acyl-carrier protein] → Acetyl-ACP + CO2  (cytosol)
   Genes: WP_054732113.1 or WP_054732115.1

42. 3-hydroxyacyl-CoA dehydrogenase (3-oxododecanoyl-CoA), EC 1.1.1.35
   3-Oxododecanoyl-CoA + H+ + Nicotinamide adenine dinucleotide - reduced ⇌ (S)-3-Hydroxydodecanoyl-CoA + Nicotinamide adenine dinucleotide  (cytosol)
   Genes: WP_054732253.1

43. 3-hydroxyacyl-CoA dehydrogenase (3-oxododecanoyl-CoA), EC 1.1.1.35
   (S)-3-Hydroxydodecanoyl-CoA + Nicotinamide adenine dinucleotide → 3-Oxododecanoyl-CoA + H+ + Nicotinamide adenine dinucleotide - reduced  (cytosol)
   Genes: WP_054732253.1

44. 3-hydroxyacyl-CoA dehydrogenase (3-oxooctadecanoyl-CoA), peroxisomal, EC 1.1.1.35
   3-Oxooctadecanoyl-CoA + H+ + Nicotinamide adenine dinucleotide - reduced ⇌ (S)-3-Hydroxyoctadecanoyl-CoA + Nicotinamide adenine dinucleotide  (cytosol)
   Genes: WP_054732253.1

45. 3-hydroxyacyl-CoA dehydrogenase (3-oxooctadecanoyl-CoA), EC 1.1.1.35
   (S)-3-Hydroxyoctadecanoyl-CoA + Nicotinamide adenine dinucleotide → 3-Oxooctadecanoyl-CoA + H+ + Nicotinamide adenine dinucleotide - reduced  (cytosol)
   Genes: WP_054732253.1

Subsystem: Membrane Lipid Metabolism